Organism: Coffea canephora
Source: MapMan bin assignment (PLAZA 5.0)

Genes assigned to this bin (2):
- Cc00_g20680
- Cc07_g05230

MapMan bin: External stimuli response > symbiont > symbiosis signalling pathway > LysM receptor kinase (NFR5/NFP)
Identifier: 26.10.1.2
Parent bin: External stimuli response > symbiont > symbiosis signalling pathway
